# Hippo signaling pathway - multiple species - Anopheles gambiae (malaria mosquito)
KEGG pathway aga04392
Organism: Anopheles gambiae (malaria mosquito) (Eukaryotes > Animals > Insects > Diptera)
Projected from a reference pathway through KEGG orthologs, so not all of it need apply to this organism.
Class: Environmental Information Processing > Signal transduction

Hippo signaling pathways control diverse aspects of cell proliferation, survival, and morphogenesis in eukaryotes. The core organization of these networks is conserved over a billion years of evolution, with related forms described in animals and fungi. In Drosophila and mammals, Hippo/MST co-operate with Mats/Mob1 and Salvador/WW45 to activate Warts/LATS, which negatively regulates Yorkie/YAP. Yorkie/YAP interact with Scalloped/TEAD to promote gene transcriptions and control organ size through the balance between cell proliferation and apoptosis. In C. elegans, WTS-1 YAP-1 EGL-44 axis is conserved and regulates thermotolerance and healthy lifespan. In S. cerevisiae, the LATS-related Dbf2 or Dbf20 kinase in complex with Mob1 controls mitotic exit and cytokinesis, and the Hippo/MST family of kinases, STE-20, modulates Tec1, the putative yeast TEAD ortholog.

Interactions and regulation (reference wiring, genes placed by orthology):
ds indirectly activates Mer.
ft indirectly activates Mer.
Rassf inhibits hpo.
hpo activates 1274280 [LATS1_2] and mats by phosphorylation.
1274280 [LATS1_2] inhibits yki by phosphorylation.
jub inhibits sav and 1274280 [LATS1_2].
yki binds scalloped.
ds indirectly activates the complex of Mer + ex.
ft indirectly activates the complex of Mer + ex.
1274280 [LATS1_2] inhibits yki.
Pak3 indirectly activates scalloped.

Genes:
ds (1278050): protein dachsous [K16507]
ft (1278031): cadherin-related tumor suppressor [K16669]
Mer (1272693): moesin/ezrin/radixin homolog 2 isoform X2 [K16684]
hpo (1276715): serine/threonine-protein kinase 3 [K04412]
sav (5667699): scaffold protein salvador [K16686]
1274280: serine/threonine-protein kinase Warts [K08791; EC 2.7.11.1]
mats (1281047): MOB kinase activator-like 1 [K06685]
jub (4576787): LIM domain-containing protein jub isoform X1 [K16682]
yki (3290092): transcriptional coactivator yorkie isoform X1 [K16687]
scalloped (1271730): transcriptional enhancer factor TEF-1 isoform X1 [K09448]
ex (1280082): protein expanded [K16683]
Rassf (1272115): uncharacterized protein LOC1272115 [K09851]
Pak3 (1281327): serine/threonine-protein kinase PAK 1 [K04409; EC 2.7.11.1]
